Valine, leucine and isoleucine degradation - Halobacillus naozhouensis
KEGG pathway hnz00280
Organism: Halobacillus naozhouensis (Prokaryotes > Bacteria > Bacilli > Halobacillus)
Genes are placed on KEGG's reference pathway by orthology. The organism may not use every step.
Class: Metabolism > Amino acid metabolism

[Leucine degradation, leucine => acetoacetate + acetyl-CoA (module M00036, partly present)]
Step 1: L-Leucine <=> 4-Methyl-2-oxopentanoate. L-Leucine + 2-Oxoglutarate <=> 4-Methyl-2-oxopentanoate + L-Glutamate (R01090, EC 2.6.1.42). Catalysed by branched-chain amino acid aminotransferase: ilvE (P9989_07985), P9989_03430.
Step 2: 4-Methyl-2-oxopentanoate + Enzyme N6-(lipoyl)lysine => [Dihydrolipoyllysine-residue (2-methylpropanoyl)transferase] S-(3-methylbutanoyl)dihydrolipoyllysine. 4-Methyl-2-oxopentanoate + Thiamin diphosphate <=> 3-Methyl-1-hydroxybutyl-ThPP + CO2 (R07601, EC 1.2.4.4). Catalysed by 2-oxoisovalerate dehydrogenase E1 component subunit alpha: P9989_12355, pdhA (P9989_03235); 2-oxoisovalerate dehydrogenase E1 component subunit beta: P9989_12350, P9989_03240. Then: 3-Methyl-1-hydroxybutyl-ThPP + Enzyme N6-(lipoyl)lysine <=> [Dihydrolipoyllysine-residue (2-methylpropanoyl)transferase] S-(3-methylbutanoyl)dihydrolipoyllysine + Thiamin diphosphate (R07602, EC 1.2.4.4). Catalysed by 2-oxoisovalerate dehydrogenase E1 component subunit alpha: P9989_12355, pdhA; 2-oxoisovalerate dehydrogenase E1 component subunit beta: P9989_12350, P9989_03240.
Step 3: [Dihydrolipoyllysine-residue (2-methylpropanoyl)transferase] S-(3-methylbutanoyl)dihydrolipoyllysine => 3-Methylbutanoyl-CoA + Enzyme N6-(dihydrolipoyl)lysine. 3-Methylbutanoyl-CoA + Enzyme N6-(dihydrolipoyl)lysine <=> CoA + [Dihydrolipoyllysine-residue (2-methylpropanoyl)transferase] S-(3-methylbutanoyl)dihydrolipoyllysine (R04097, EC 2.3.1.168). Catalysed by 2-oxoisovalerate dehydrogenase E2 component (dihydrolipoyl transacylase): P9989_12345.
Step 4: Enzyme N6-(dihydrolipoyl)lysine => Enzyme N6-(lipoyl)lysine. Enzyme N6-(dihydrolipoyl)lysine + NAD+ <=> Enzyme N6-(lipoyl)lysine + NADH + H+ (R07618, EC 1.8.1.4). Catalysed by dihydrolipoyl dehydrogenase: lpdA (P9989_09620), lpdA (P9989_12360), P9989_03250.
Step 5: From the product of step 3: 3-Methylbutanoyl-CoA => 3-Methylcrotonyl-CoA. 3-Methylbutanoyl-CoA + FAD <=> 3-Methylcrotonyl-CoA + FADH2 (R04095, EC 1.3.8.7). Catalysed by acyl-CoA dehydrogenase: P9989_16745, P9989_16765, P9989_10895.
Step 6: 3-Methylcrotonyl-CoA => 3-Methylglutaconyl-CoA. Reaction R04138. No gene is listed for this step.
Step 7: 3-Methylglutaconyl-CoA <=> (S)-3-Hydroxy-3-methylglutaryl-CoA. Reaction R02085. No gene is listed for this step.
Step 8: (S)-3-Hydroxy-3-methylglutaryl-CoA => Acetoacetate. (S)-3-Hydroxy-3-methylglutaryl-CoA <=> Acetyl-CoA + Acetoacetate (R01360, EC 4.1.3.4). Catalysed by hydroxymethylglutaryl-CoA lyase: P9989_04515, P9989_11235.

[Propanoyl-CoA metabolism, propanoyl-CoA => succinyl-CoA (module M00741, partly present)]
Step 1: Propanoyl-CoA => (S)-Methylmalonyl-CoA. ATP + Propanoyl-CoA + HCO3- <=> ADP + Orthophosphate + (S)-Methylmalonyl-CoA (R01859, EC 6.4.1.3). Catalysed by propionyl-CoA carboxylase beta subunit: P9989_12310.
Step 2: (S)-Methylmalonyl-CoA <=> (R)-Methylmalonyl-CoA. (R)-Methylmalonyl-CoA <=> (S)-Methylmalonyl-CoA (R02765, EC 5.1.99.1). Catalysed by methylmalonyl-CoA/ethylmalonyl-CoA epimerase: P9989_20230.
Step 3: (R)-Methylmalonyl-CoA <=> Succinyl-CoA (R00833, EC 5.4.99.2). Catalysed by methylmalonyl-CoA mutase, N-terminal domain: P9989_12320; methylmalonyl-CoA mutase, C-terminal domain: mce (P9989_12315).

[Further reactions]
- L-Leucine <=> 4-Methyl-2-oxopentanoate. L-Leucine + H2O + NAD+ <=> 4-Methyl-2-oxopentanoate + Ammonia + NADH + H+ (R01088, EC 1.4.1.9). Catalysed by leucine dehydrogenase: bcd (P9989_12370).
- 3-Methyl-2-oxobutanoic acid + Thiamin diphosphate => 2-Methyl-1-hydroxypropyl-ThPP. 3-Methyl-2-oxobutanoic acid + Thiamin diphosphate <=> 2-Methyl-1-hydroxypropyl-ThPP + CO2 (R07599, EC 1.2.4.4). Catalysed by 2-oxoisovalerate dehydrogenase E1 component subunit alpha: P9989_12355, pdhA; 2-oxoisovalerate dehydrogenase E1 component subunit beta: P9989_12350, P9989_03240.
- 2-Methyl-1-hydroxypropyl-ThPP + Enzyme N6-(lipoyl)lysine <=> [Dihydrolipoyllysine-residue (2-methylpropanoyl)transferase] S-(2-methylpropanoyl)dihydrolipoyllysine + Thiamin diphosphate (R07600, EC 1.2.4.4). Catalysed by 2-oxoisovalerate dehydrogenase E1 component subunit alpha: P9989_12355, pdhA; 2-oxoisovalerate dehydrogenase E1 component subunit beta: P9989_12350, P9989_03240.
- (S)-3-Methyl-2-oxopentanoic acid + Thiamin diphosphate => 2-Methyl-1-hydroxybutyl-ThPP. (S)-3-Methyl-2-oxopentanoic acid + Thiamin diphosphate <=> 2-Methyl-1-hydroxybutyl-ThPP + CO2 (R07603, EC 1.2.4.4). Catalysed by 2-oxoisovalerate dehydrogenase E1 component subunit alpha: P9989_12355, pdhA; 2-oxoisovalerate dehydrogenase E1 component subunit beta: P9989_12350, P9989_03240.
- Enzyme N6-(lipoyl)lysine + 2-Methyl-1-hydroxybutyl-ThPP => [Dihydrolipoyllysine-residue (2-methylpropanoyl)transferase] S-(2-methylbutanoyl)dihydrolipoyllysine + Thiamin diphosphate. 2-Methyl-1-hydroxybutyl-ThPP + Enzyme N6-(lipoyl)lysine <=> [Dihydrolipoyllysine-residue (2-methylpropanoyl)transferase] S-(2-methylbutanoyl)dihydrolipoyllysine + Thiamin diphosphate (R07604, EC 1.2.4.4). Catalysed by 2-oxoisovalerate dehydrogenase E1 component subunit alpha: P9989_12355, pdhA; 2-oxoisovalerate dehydrogenase E1 component subunit beta: P9989_12350, P9989_03240.
- [Dihydrolipoyllysine-residue (2-methylpropanoyl)transferase] S-(2-methylbutanoyl)dihydrolipoyllysine => (S)-2-Methylbutanoyl-CoA + Enzyme N6-(dihydrolipoyl)lysine. (S)-2-Methylbutanoyl-CoA + Enzyme N6-(dihydrolipoyl)lysine <=> CoA + [Dihydrolipoyllysine-residue (2-methylpropanoyl)transferase] S-(2-methylbutanoyl)dihydrolipoyllysine (R03174, EC 2.3.1.168). Catalysed by 2-oxoisovalerate dehydrogenase E2 component (dihydrolipoyl transacylase): P9989_12345.
- (S)-2-Methylbutanoyl-CoA => 2-Methylbut-2-enoyl-CoA. (S)-2-Methylbutanoyl-CoA + Acceptor <=> 2-Methylbut-2-enoyl-CoA + Reduced acceptor (R03172, EC 1.3.8.1, 1.3.8.7). Catalysed by butyryl-CoA dehydrogenase: P9989_18870; acyl-CoA dehydrogenase: P9989_16745, P9989_16765, P9989_10895.
- 2-Methylbut-2-enoyl-CoA => (2S,3S)-3-Hydroxy-2-methylbutanoyl-CoA. (2S,3S)-3-Hydroxy-2-methylbutanoyl-CoA <=> 2-Methylbut-2-enoyl-CoA + H2O (R04204, EC 4.2.1.17). Catalysed by enoyl-CoA hydratase: P9989_18005.
- 2-Methylacetoacetyl-CoA => Propanoyl-CoA + Acetyl-CoA. Propanoyl-CoA + Acetyl-CoA <=> CoA + 2-Methylacetoacetyl-CoA (R00927, EC 2.3.1.16). Catalysed by acetyl-CoA acyltransferase: P9989_14945, P9989_20550.
- Acetyl-CoA <=> Acetoacetyl-CoA. 2 Acetyl-CoA <=> CoA + Acetoacetyl-CoA (R00238, EC 2.3.1.16, 2.3.1.9). Catalysed by acetyl-CoA C-acetyltransferase: P9989_05765, P9989_16610, P9989_16735, P9989_18885, P9989_20800; acetyl-CoA acyltransferase: P9989_14945, P9989_20550.
- [Dihydrolipoyllysine-residue (2-methylpropanoyl)transferase] S-(2-methylpropanoyl)dihydrolipoyllysine => 2-Methylpropanoyl-CoA + Enzyme N6-(dihydrolipoyl)lysine. 2-Methylpropanoyl-CoA + Enzyme N6-(dihydrolipoyl)lysine <=> CoA + [Dihydrolipoyllysine-residue (2-methylpropanoyl)transferase] S-(2-methylpropanoyl)dihydrolipoyllysine (R02662, EC 2.3.1.168). Catalysed by 2-oxoisovalerate dehydrogenase E2 component (dihydrolipoyl transacylase): P9989_12345.
- 2-Methylpropanoyl-CoA => 2-Methylprop-2-enoyl-CoA. 2-Methylpropanoyl-CoA + Acceptor <=> 2-Methylprop-2-enoyl-CoA + Reduced acceptor (R02661, EC 1.3.8.1, 1.3.8.7). Catalysed by butyryl-CoA dehydrogenase: P9989_18870; acyl-CoA dehydrogenase: P9989_16745, P9989_16765, P9989_10895.
- 2-Methylprop-2-enoyl-CoA => (S)-3-Hydroxyisobutyryl-CoA. 2-Methylprop-2-enoyl-CoA + H2O <=> (S)-3-Hydroxyisobutyryl-CoA (R04224, EC 4.2.1.17). Catalysed by enoyl-CoA hydratase: P9989_18005.
- (S)-Methylmalonate semialdehyde => Methylmalonate. (S)-Methylmalonate semialdehyde + NAD+ + H2O <=> Methylmalonate + NADH + H+ (R03869, EC 1.2.1.3). Catalysed by aldehyde dehydrogenase (NAD+): P9989_04310, P9989_17995, P9989_18985, P9989_20790.
- 3-Methylcrotonyl-CoA <=> 3-Hydroxyisovaleryl-CoA. 3-Hydroxyisovaleryl-CoA <=> 3-Methylcrotonyl-CoA + H2O (R04137, EC 4.2.1.17). Catalysed by enoyl-CoA hydratase: P9989_18005.
- L-Valine <=> 3-Methyl-2-oxobutanoic acid. L-Valine + 2-Oxoglutarate <=> 3-Methyl-2-oxobutanoic acid + L-Glutamate (R01214, EC 2.6.1.42). Catalysed by branched-chain amino acid aminotransferase: ilvE, P9989_03430.
- L-Valine <=> 3-Methyl-2-oxobutanoic acid. L-Valine + H2O + NAD+ <=> 3-Methyl-2-oxobutanoic acid + Ammonia + NADH + H+ (R01434, EC 1.4.1.9). Catalysed by leucine dehydrogenase: bcd.
- 2-Methyl-3-oxopropanoate => Propanoyl-CoA. 2-Methyl-3-oxopropanoate + CoA + NAD+ <=> Propanoyl-CoA + CO2 + NADH + H+ (R00922, EC 1.2.1.27). Catalysed by malonate-semialdehyde dehydrogenase (acetylating) / methylmalonate-semialdehyde dehydrogenase: P9989_04315, P9989_16955.
- L-Isoleucine <=> (S)-3-Methyl-2-oxopentanoic acid. L-Isoleucine + 2-Oxoglutarate <=> (S)-3-Methyl-2-oxopentanoic acid + L-Glutamate (R02199, EC 2.6.1.42). Catalysed by branched-chain amino acid aminotransferase: ilvE, P9989_03430.
